# Coenzyme metabolism > chlorophyll metabolism > chlorophyll catabolism > chlorophyllase (CLH)

Organism: Beta vulgaris
Source: MapMan bin assignment (PLAZA 5.0)

Genes assigned to this bin (3):
- EL10Ac5g12663
- EL10Ac3g06447
- EL10Ac2g03908

Identifier: 7.13.2.1
Parent bin: Coenzyme metabolism > chlorophyll metabolism > chlorophyll catabolism
